RNA processing > organelle machinery > pre-mRNA splicing > mitochondrial RNA splicing > group-II intron splicing > splicing factor (mPTH)
Zostera marina, MapMan bin assignment (PLAZA 5.0)

Identifier: 16.11.4.2.1.9
Parent bin: RNA processing > organelle machinery > pre-mRNA splicing > mitochondrial RNA splicing > group-II intron splicing

Genes assigned to this bin (1):
- Zosma03g05610
